Organism: Bos taurus

Inferred computationally, by protein orthology, from the curated human pathway; names of forms and residue numbers follow that pathway's proteins.

Steps, following the curated links (steps without a link are placed after those that make their inputs):

Step 1. The NEXT complex binds ZC3H4:WDR82:CBCA:m7GpppN-RNA
ZC3H4:WDR82:CBCA:m7GpppN-RNA + NEXT homodimer => NEXT:ZC3H4:CBCA:m7GpppN-RNA + WDR82
Takes place in: nucleoplasm
Where:
  ZC3H4:WDR82:CBCA:m7GpppN-RNA = complex of CBCA complex, Ghost homologue of m7GpppN-RNA, ZC3H4:WDR82
  CBCA complex = complex of SRRT, NCBP1, NCBP2
  ZC3H4:WDR82 = complex of ZC3H4, WDR82
  NEXT homodimer = complex of 2 RBM7:ZCCHC8:SKIV2L2
  RBM7:ZCCHC8:SKIV2L2 = complex of ZCCHC8, MTREX, RBM7
  NEXT:ZC3H4:CBCA:m7GpppN-RNA = complex of ZC3H4, NEXT homodimer, CBCA:m7GpppN-RNA
  CBCA:m7GpppN-RNA = complex of CBCA complex, Ghost homologue of m7GpppN-RNA
PMID: 35688134, 37329882, 33913806, 33767452, 25578728, 32075771, 35688157, 38637632, 37329883
Next: step 2

Step 2. NEXT:ZC3H4:CBCA:m7GpppN-RNA binds the RNA exosome
NEXT:ZC3H4:CBCA:m7GpppN-RNA + RNA exosome => RNA exosome:NEXT:ZC3H4:CBCA:m7GpppN-RNA
Takes place in: nucleoplasm
Where:
  RNA exosome = complex of Exosome core complex, DIS3, EXOSC10:C1D:MPHOSPH6
  Exosome core complex = complex of EXOSC5, EXOSC4, EXOSC1, EXOSC8(2-276), EXOSC9, EXOSC6, E1BEW6, EXOSC2, EXOSC3
  EXOSC10:C1D:MPHOSPH6 = complex of EXOSC10, MPHOSPH6, C1D
  RNA exosome:NEXT:ZC3H4:CBCA:m7GpppN-RNA = complex of ZC3H4, NEXT homodimer, RNA exosome, CBCA:m7GpppN-RNA
PMID: 37329882, 24270879, 17412707, 37329883
Next: step 3

Step 3. The RNA exosome in RNA exosome:NEXT:ZC3H4:WDR82:CBCA:capped RNA hydrolyzes capped RNA
RNA exosome:NEXT:ZC3H4:CBCA:m7GpppN-RNA => ZC3H4 + NEXT homodimer + RNA exosome + CBCA complex
Takes place in: nucleoplasm
PMID: 21855801, 21705430, 29906447, 24270879, 33952325, 17174896

Step 4. The NEXT complex and ZC3H18 bind CBCA:m7GpppN-RNA
NEXT homodimer + ZC3H18 + CBCA:m7GpppN-RNA => NEXT:ZC3H18:CBCA:m7GpppN-RNA
Takes place in: nucleoplasm
Where:
  NEXT:ZC3H18:CBCA:m7GpppN-RNA = complex of NEXT homodimer, ZC3H18, CBCA:m7GpppN-RNA
PMID: 21855801, 29298432, 35688134, 25578728, 32075771, 37889751, 24270879, 35688157, 38637632
Next: step 5

Step 5. NEXT:ZC3H18:CBCA:m7GpppN-RNA binds the RNA exosome
RNA exosome + NEXT:ZC3H18:CBCA:m7GpppN-RNA => RNA exosome:NEXT:ZC3H18:CBCA:m7GpppN-RNA
Takes place in: nucleoplasm
Where:
  RNA exosome:NEXT:ZC3H18:CBCA:m7GpppN-RNA = complex of NEXT homodimer, RNA exosome, ZC3H18, CBCA:m7GpppN-RNA
PMID: 21855801, 24270879, 17412707
Next: step 6

Step 6. The RNA exosome in RNA exosome:NEXT:ZC3H18:CBCA:m7GpppN-RNA hydrolyzes RNA
RNA exosome:NEXT:ZC3H18:CBCA:m7GpppN-RNA => NEXT homodimer + RNA exosome + CBCA complex + ZC3H18
Takes place in: nucleoplasm
Enzyme or catalyst: RNA exosome:NEXT:ZC3H18:CBCA:m7GpppN-RNA, 3'-5'-RNA exonuclease activity (active unit: DIS3, EXOSC10) (EC 3.1.13)
PMID: 21855801, 21705430, 31811632, 29906447, 24270879, 33952325, 34948199, 17174896

Step 7. MTREX (MTR4, SKIV2L2) in PAXT:RBM26:RBM27:ZC3H3:YTHDC1:YTHDC2:CBCA:polyadenylated m7GpppN-RNA:PABPN1 binds the RNA exosome
RNA exosome + PAXT:PAPOLG:RBM26:RBM27:ZC3H3:YTHDC1:YTHDC2:CBCA:polyadenylated m7GpppN-RNA:PABPN1 => PAXT:PAPOLG:RBM26:RBM27:ZC3H3:YTHDC1:YTHDC2:CBCA:polyadenylated m7GpppN-RNA:PAPBN1:RNA exosome
Takes place in: nucleoplasm
Where:
  PAXT:PAPOLG:RBM26:RBM27:ZC3H3:YTHDC1:YTHDC2:CBCA:polyadenylated m7GpppN-RNA:PABPN1 = complex of Ghost homologue of RBM26, F1MIW9, CBCA:polyadenylated m7GpppN-RNA:PABPN1, PAPOLG, ZC3H3, PAXT connection, YTHDC2, Ghost homologue of RBM27
  CBCA:polyadenylated m7GpppN-RNA:PABPN1 = complex of PABPN1, CBCA complex, Ghost homologue of 3'-polyadenylated m7GpppN-RNA
  PAXT connection = complex of MTREX, ZFC3H1
  PAXT:PAPOLG:RBM26:RBM27:ZC3H3:YTHDC1:YTHDC2:CBCA:polyadenylated m7GpppN-RNA:PAPBN1:RNA exosome = complex of RNA exosome, PAXT:PAPOLG:RBM26:RBM27:ZC3H3:YTHDC1:YTHDC2:CBCA:polyadenylated m7GpppN-RNA:PABPN1
PMID: 39461342, 31950173, 32075771, 27871484, 17412707

Participating genes (28): C1D, DIS3, E1BEW6, EXOSC1, EXOSC10, EXOSC2, EXOSC3, EXOSC4, EXOSC5, EXOSC6, EXOSC8, EXOSC9, F1MIW9, MPHOSPH6, MTREX, NCBP1, NCBP2, PABPN1, PAPOLG, RBM7, SRRT, WDR82, YTHDC2, ZC3H18, ZC3H3, ZC3H4, ZCCHC8, ZFC3H1

Name of the pathway: Nuclear RNA decay
Reactome R-BTA-9930044; GO: RNA catabolic process (GO:0006401)

Parent pathway: Metabolism of RNA

PMID: 21855801, 7608167, 21765801, 32075771, 27434818, 19056938, 24270879, 23523372, 28283058, 39366352, 23517755, 31777937, 34948199, 38637632, 23863139